Arginine and proline metabolism in Bifidobacterium bifidum 156B
Subsystem of AGORA2 Bifidobacterium bifidum 156B, a genome-scale metabolic model of Bifidobacterium bifidum 156B, version 2.01. It holds 12 reactions and 17 genes.

1. 5-deoxyadenosine nuclosidase
   5-Deoxyadenosine + H2O → 5-deoxyribose + Adenine  (cytosol)

2. Trans-aconitate methyltransferase, EC 2.1.1.144
   trans-Aconitate + S-Adenosyl-L-methionine → E-3-carboxy-2-pentenedioate 6-methyl ester + S-Adenosyl-L-homocysteine  (cytosol)
   Genes: Bifidobacterium_bifidum_156B__.RAST.CDS.1571 or Bifidobacterium_bifidum_156B__.RAST.CDS.818 or Bifidobacterium_bifidum_156B__.RAST.CDS.819

3. acetylornithine transaminase, EC 2.6.1.11
   N(2)-acetyl-L-ornithine + 2-Oxoglutarate ⇌ 2-acetamido-5-oxopentanoate + L-glutamate  (cytosol)
   Genes: Bifidobacterium_bifidum_156B__.RAST.CDS.1766

4. glutamate 5-kinase, EC 2.7.2.11
   ATP + L-glutamate → ADP + L-Glutamate 5-phosphate  (cytosol)
   Genes: Bifidobacterium_bifidum_156B__.RAST.CDS.773

5. Glutamate-5-semialdehyde dehydrogenase, reversible, EC 1.2.1.41
   L-Glutamate 5-phosphate + H+ + NADPH ⇌ L-Glutamate 5-semialdehyde + NADP+ + phosphate  (cytosol)
   Genes: Bifidobacterium_bifidum_156B__.RAST.CDS.1735

6. ornithine transacetylase, EC 2.3.1.35
   N(2)-acetyl-L-ornithine + L-glutamate ⇌ N-acetyl-L-glutamate(2-) + Ornithine  (cytosol)
   Genes: Bifidobacterium_bifidum_156B__.RAST.CDS.1768

7. acetylglutamate kinase, EC 2.7.2.8
   N-acetyl-L-glutamate(2-) + ATP → N-acetyl-L-gamma-glutamyl phosphate(3-) + ADP  (cytosol)
   Genes: Bifidobacterium_bifidum_156B__.RAST.CDS.1767

8. Adenosylmethionine Decarboxylase, EC 4.1.1.50
   S-Adenosyl-L-methionine + H+ → S-Adenosylmethioninamine + CO2  (cytosol)

9. L-Erythro-4-Hydroxyglutamate:2-Oxoglutarate Aminotransferase, EC 2.6.1.1
   2-Oxoglutarate + erythro-4-hydroxy-L-glutamate(1-) → 4-hydroxy-2-oxoglutarate(2-) + L-glutamate  (cytosol)
   Genes: Bifidobacterium_bifidum_156B__.RAST.CDS.848 or Bifidobacterium_bifidum_156B__.RAST.CDS.774 or Bifidobacterium_bifidum_156B__.RAST.CDS.1391 or Bifidobacterium_bifidum_156B__.RAST.CDS.325 or Bifidobacterium_bifidum_156B__.RAST.CDS.809 or Bifidobacterium_bifidum_156B__.RAST.CDS.1821 or Bifidobacterium_bifidum_156B__.RAST.CDS.960

10. methylthioadenosine nucleosidase, EC 3.2.2.16
   5-Methylthioadenosine + H2O → 5-Methylthio-D-ribose + Adenine  (cytosol)
   Genes: Bifidobacterium_bifidum_156B__.RAST.CDS.261 and Bifidobacterium_bifidum_156B__.RAST.CDS.261

11. L-ProlineNADP+ 5-oxidoreductase, EC 1.5.1.2
   NADP+ + L-proline ⇌ 1-Pyrroline-5-carboxylate + 2 H+ + NADPH  (cytosol)
   Genes: Bifidobacterium_bifidum_156B__.RAST.CDS.1829

12. L-ProlineNAD+ 5-Oxidoreductase, EC 1.5.1.2, 1.5.99.8
   NAD+ + L-proline → 1-Pyrroline-5-carboxylate + 2 H+ + NADH  (cytosol)
   Genes: Bifidobacterium_bifidum_156B__.RAST.CDS.1829

Genes: Bifidobacterium_bifidum_156B__.RAST.CDS.1767, Bifidobacterium_bifidum_156B__.RAST.CDS.1571, Bifidobacterium_bifidum_156B__.RAST.CDS.818, Bifidobacterium_bifidum_156B__.RAST.CDS.819, Bifidobacterium_bifidum_156B__.RAST.CDS.1766, Bifidobacterium_bifidum_156B__.RAST.CDS.848, Bifidobacterium_bifidum_156B__.RAST.CDS.774, Bifidobacterium_bifidum_156B__.RAST.CDS.1391, Bifidobacterium_bifidum_156B__.RAST.CDS.325, Bifidobacterium_bifidum_156B__.RAST.CDS.809, Bifidobacterium_bifidum_156B__.RAST.CDS.1821, Bifidobacterium_bifidum_156B__.RAST.CDS.960, Bifidobacterium_bifidum_156B__.RAST.CDS.1735, Bifidobacterium_bifidum_156B__.RAST.CDS.773, Bifidobacterium_bifidum_156B__.RAST.CDS.261, Bifidobacterium_bifidum_156B__.RAST.CDS.1768, Bifidobacterium_bifidum_156B__.RAST.CDS.1829